Biosynthesis of unsaturated fatty acids - Xanthomonas oryzae pv. oryzicola BLS256
KEGG pathway xor01040
Organism: Xanthomonas oryzae pv. oryzicola BLS256 (Prokaryotes > Bacteria > other Gammaproteobacteria > Xanthomonas)
Projected from a reference pathway through KEGG orthologs, so not all of it need apply to this organism.
Class: Metabolism > Lipid metabolism

Reactions
* Palmitoyl-CoA => Hexadecanoic acid. Palmitoyl-CoA + H2O <=> CoA + Hexadecanoic acid (R01274, EC 3.1.2.2, 3.1.2.20, 3.1.2.-). Catalysed by acyl-CoA thioesterase I: XOC_0900; acyl-CoA thioesterase II: tesB (XOC_3473).
* Stearoyl-CoA => Oleoyl-CoA. Stearoyl-CoA + 2 Ferrocytochrome b5 + Oxygen + 2 H+ <=> Oleoyl-CoA + 2 Ferricytochrome b5 + 2 H2O (R02222, EC 1.14.19.1). Catalysed by stearoyl-CoA desaturase (Delta-9 desaturase): XOC_0267, XOC_3116.
* Links Stearoyl-CoA and Oleoyl-CoA. Stearoyl-CoA + NADPH + H+ + Oxygen <=> Oleoyl-CoA + NADP+ + 2 H2O (R12048, EC 1.14.19.-). Catalysed by NADPH-dependent stearoyl-CoA 9-desaturase: XOC_4266; stearoyl-CoA 9-desaturase NADPH oxidoreductase: XOC_4267.
* Palmitoyl-CoA => Palmitoleoyl-CoA. Palmitoyl-CoA + 2 Ferrocytochrome b5 + Oxygen + 2 H+ <=> Palmitoleoyl-CoA + 2 Ferricytochrome b5 + 2 H2O (R12173, EC 1.14.19.1). Catalysed by stearoyl-CoA desaturase (Delta-9 desaturase): XOC_0267, XOC_3116.
